A KEGG organism pathway
Organism: Listeria innocua (serotype 6a) (Prokaryotes > Bacteria > Bacilli > Listeria)
The steps and any description are KEGG's general ones. This genome's genes are matched to them by orthology.

Genes:
* mutS: DNA mismatch repair (recognition) [K03555]
* lin1195: similar to MutS protein (MutS2) [K07456]
* mutL: DNA mismatch repair protein [K03572]
* pcrA: ATP-dependent DNA helicase [K03657; EC 5.6.2.4]
* lin1398: similar to exodeoxyribonuclease VII (large subunit) [K03601; EC 3.1.11.6]
* lin1399: similar to exodeoxyribonuclease small subunit [K03602; EC 3.1.11.6]
* lin1560: similar to single-stranded-DNA-specific exonuclease (RecJ) [K07462; EC 3.1.-.-]
* ssb: highly similar to single-strand binding protein (SSB) [K03111]
* lin0097: similar to single-stranded DNA-binding protein [K03111]
* lin2667: similar to single-strand DNA-binding protein [K03111]
* lin2402: similar to single-stranded DNA-binding protein [K03111]
* dnaE: highly similar to DNA polymerase III (alpha subunit) DnaE [K02337; EC 2.7.7.7]
* polC: highly similar to DNA polymerase III (alpha subunit) [K03763; EC 2.7.7.7]
* dnaN: DNA polymerase III, beta chain [K02338; EC 2.7.7.7]
* dnaX: highly similar to DNA polymerase III (gamma and tau subunits) [K02343; EC 2.7.7.7]
* lin1516: similar to unknown protein [K02340; EC 2.7.7.7]
* lin0205: similar to B. subtilis DNA polymerase III (delta' subunit) [K02341; EC 2.7.7.7]
* lin1870: similar to DNA ligase [K01972; EC 6.5.1.2]
* lin0088: similar to site-specific DNA-methyltransferase [K06223; EC 2.1.1.72]

Name of this pathway: Mismatch repair - Listeria innocua (serotype 6a)
KEGG pathway lin03430
Class: Genetic Information Processing > Replication and repair

DNA mismatch repair (MMR) is a highly conserved biological pathway that plays a key role in maintaining genomic stability. MMR corrects DNA mismatches generated during DNA replication, thereby preventing mutations from becoming permanent in dividing cells. MMR also suppresses homologous recombination and was recently shown to play a role in DNA damage signaling. Defects in MMR are associated with genome-wide instability, predisposition to certain types of cancer including HNPCC, resistance to certain chemotherapeutic agents, and abnormalities in meiosis and sterility in mammalian systems. The Escherichia coli MMR pathway has been extensively studied and is well characterized. In E. coli, the mismatch-activated MutS-MutL-ATP complex licenses MutH to incise the nearest unmethylated GATC sequence. UvrD and an exonuclease generate a gap. This gap is filled by pol III and DNA ligase. The GATC sites are then methylated by Dam. Several human MMR proteins have been identified based on their homology to E. coli MMR proteins. These include human homologs of MutS and MutL. Although E. coli MutS and MutL proteins are homodimers, human MutS and MutL homologs are heterodimers. The role of hemimethylated dGATC sites as a signal for strand discrimination is not conserved from E. coli to human. Human MMR is presumed to be nick-directed in vivo, and is thought to discriminate daughter and template strands using a strand-specific nick.
